KBase model GCF_000069925.1, a genome-scale metabolic model of Candidatus Phytoplasma australiense: subsystems with one or two reactions
The model file names no subsystems; reactions are grouped by the subsystem or pathway that their identifiers have in BiGG, VMH, KEGG or MetaCyc, so a group may be only a fragment of its pathway.

- H2O + PPi -> 2 Phosphate + H+ in the cytosol. diphosphate phosphohydrolase (EC 3.6.1.1), encoded by PAA_RS02820.
Subsystem: (aminomethyl)phosphonate degradation

- H2O + NAD + D-Erythrose4-phosphate -> NADH + 2 H+ + 4-Phosphoerythronate in the cytosol. D-erythrose 4-phosphate:NAD+ oxidoreductase (EC 1.2.1.72), encoded by PAA_RS02355.
- L-Glutamine + Glyceraldehyde3-phosphate + D-Ribulose5-phosphate -> 3 H2O + Phosphate + Pyridoxal phosphate + L-Glutamate + H+ in the cytosol. Pyridoxal 5-phosphate synthase, no gene assigned.
Subsystem: Vitamin B6 metabolism

- NADH + H+ + Menaquinone 8 -> NAD + Menaquinol 8 in the cytosol. NADH dehydrogenase (menaquinone-8 & 0 protons) (EC 1.6.5.3), encoded by PAA_RS04080.
- NADH + H+ + 2-Demethylmenaquinone 8 -> NAD + 2-Demethylmenaquinol 8 in the cytosol. quinone reductase (EC 1.6.5.2, 1.6.5.3), encoded by PAA_RS04080.
Subsystem: Oxidative Phosphorylation

- ATP + Acetate <-> ADP + Acetylphosphate in the cytosol. ATP:acetate phosphotransferase (EC 2.7.2.1, 2.7.2.15), encoded by PAA_RS00585.
Subsystem: Taurine and hypotaurine metabolism

- H2O [cytosol] -> H2O [extracellular space]. H2Ot5, no gene assigned.
Subsystem: Transport, Vacuolar

- Glycerol-3-phosphate + strcoa -> CoA + 1-octadecanoyl-sn-glycerol 3-phosphate in the cytosol. acyl-CoA:sn-glycerol-3-phosphate 1-O-acyltransferase (EC 2.3.1.15), encoded by PAA_RS02970 and PAA_RS01285.
Subsystem: superpathway of phospholipid biosynthesis I (bacteria)

- Sedoheptulose 1,7-bisphosphate <-> Glycerone-phosphate + D-Erythrose4-phosphate in the cytosol. Sedoheptulose 1,7-bisphosphate D-glyceraldehyde-3-phosphate-lyase (EC 4.1.2.-, 4.1.2.13), encoded by PAA_RS02365.
- Phosphate + D-fructose-6-phosphate -> H2O + Acetylphosphate + D-Erythrose4-phosphate in the cytosol. D-fructose-6-phosphate D-erythrose-4-phosphate-lyase (adding phosphate; acetyl-phosphate-forming) (EC 4.1.2.22), no gene assigned.
Subsystem: Carbon fixation in photosynthetic organisms

- ATP + D-Tagatose 6-phosphate <-> ADP + H+ + D-Tagatose 1,6-biphosphate in the cytosol. ATP:D-tagatose-6-phosphate 1-phosphotransferase (EC 2.7.1.11, 2.7.1.144, 2.7.1.56), encoded by PAA_RS00800.
Subsystem: Galactose metabolism

- ATP + Lipoate <-> PPi + Lipoyl-AMP in the cytosol. ATP:lipoate adenylyltransferase (EC 2.7.7.63), encoded by PAA_RS02490.
Subsystem: Lipoic acid metabolism

- 2 H+ + 2 O2- -> O2 + H2O2 in the cytosol. Superoxide:superoxide oxidoreductase (EC 1.15.1.1), encoded by PAA_RS04075 or PAA_RS04075.
Subsystem: superoxide radicals degradation

- 2-Oxo-6-aminocaproate -> H2O + H+ + delta1-Piperideine-2-carboxylate in the cytosol. 6-Amino-2-oxohexanoate cyclation, no gene assigned.
Subsystem: Lysine degradation

- Fumarate + Menaquinol 8 <-> Succinate + Menaquinone 8 in the cytosol. fumarate reductase (EC 1.3.99.1), encoded by PAA_RS02050.
- Fumarate + 2-Demethylmenaquinol 8 <-> Succinate + 2-Demethylmenaquinone 8 in the cytosol. fumarate reductase (EC 1.3.99.1), encoded by PAA_RS02050.
Subsystem: Citric Acid Cycle

- D-fructose-1-phosphate <-> Glycerone-phosphate + D-Glyceraldehyde in the cytosol. D-Fructose 1-phosphate D-glyceraldehyde-3-phosphate-lyase (EC 4.1.2.13), encoded by PAA_RS02365.
Subsystem: Fructose and mannose metabolism

- H2O + Cys-Gly <-> Glycine + L-Cysteine in the cytosol. L-cysteinylglycine dipeptidase (EC 3.4.11.1, 3.4.11.2, 3.4.11.23), encoded by PAA_RS02630 or PAA_RS00635.
- L-Glutamate + Cys-Gly -> H2O + GSH in the cytosol. glutathione gamma-glutamylaminopeptidase (EC 2.3.2.2, 3.4.19.13), no gene assigned.
Subsystem: Glutathione metabolism

- NADH + H+ + Ubiquinone-8 -> NAD + Ubiquinol-8 in the cytosol. dihydronicotinamide adenine dinucleotide-coenzyme Q reductase (EC 1.6.5.2, 1.6.5.3, 1.6.5.9), encoded by PAA_RS04080.
- Succinate + Ubiquinone-8 <-> Fumarate + Ubiquinol-8 in the cytosol. fumarate reductase complex (i.e. FRD, involved in anaerobic respiration, repressed in aerobic respiration) (EC 1.3.5.1, 1.3.99.1), encoded by PAA_RS02050.
Subsystem: aerobic respiration I (cytochrome c)

- FAD + Succinate + H+ <-> Fumarate + FADH2 in the cytosol. Succinate:(acceptor) oxidoreductase (EC 1.3.99.1), encoded by PAA_RS02050.
Subsystem: Carbon fixation pathways in prokaryotes

- Phosphate + Sucrose <-> D-Fructose + Glucose-1-phosphate in the cytosol. sucrose:phosphate alpha-D-glucosyltransferase (EC 2.4.1.7), encoded by PAA_RS01080.
- D-Glucose + D-glucose-6-phosphate -> H2O + Trehalose 6-phosphate in the cytosol. alpha,alpha-Trehalose-6-phosphate phosphoglucohydrolase (EC 3.2.1.122, 3.2.1.93), no gene assigned.
Subsystem: Starch and sucrose metabolism

- ATP + Propionate <-> ADP + Propionyl phosphate in the cytosol. ATP:propanoate phosphotransferase (EC 2.7.2.1, 2.7.2.15), encoded by PAA_RS00585.
- CoA + H+ + 2-Methylcitrate -> H2O + Oxaloacetate + Propionyl-CoA in the cytosol. propanoyl-CoA:oxaloacetate C-propanoyltransferase (thioester-hydrolysing, 1-carboxyethyl-forming) (EC 2.3.3.5, 4.1.3.31), no gene assigned.
Subsystem: Propanoate metabolism

- AMP + Triphosphate <-> ADP + PPi in the cytosol. adenylate kinase (Inorganic triphosphate), encoded by PAA_RS02635.
Subsystem: Nucleotide Metabolism

- ATP + Sedoheptulose7-phosphate <-> ADP + H+ + Sedoheptulose 1,7-bisphosphate in the cytosol. ATP:Sedoheptulose 7-phosphate 1-phosphotransferase (EC 2.7.1.11), encoded by PAA_RS00800.
Subsystem: sedoheptulose bisphosphate bypass

- Isopentenyldiphosphate + all-trans-Hexaprenyl diphosphate -> PPi + H+ + all-trans-Heptaprenyl diphosphate in the cytosol. trans-hexaprenyltranstransferase (EC 2.5.1.-, 2.5.1.30), no gene assigned.
Subsystem: Teichoic acid biosynthesis

- CO2 + H2O2 + H+ + Allantoin -> 2 H2O + O2 + Urate in the cytosol. uricase (EC 1.7.3.3), no gene assigned.
Subsystem: Nucleotides and nucleic acids

- NADH + CO2 + Succinyl-CoA -> NAD + CoA + 2-Oxoglutarate in the cytosol. 2-Oxoglutarate dehydrogenase complex (EC 1.2.1.M9, 1.2.4.2, 1.8.1.4), no gene assigned.
Subsystem: superpathway of cytosolic glycolysis (plants), pyruvate dehydrogenase and TCA cycle

- NADH + H+ + Dimethylacryloyl-CoA -> NAD + Isovaleryl-CoA in the cytosol. acyl-CoA dehydrogenase (isovaleryl-CoA) (EC 1.3.99.10), no gene assigned.
- NAD + 2-Isopropylmalate -> NADH + CO2 + 4MOP in the cytosol. 3-isopropylmalate dehydrogenase, no gene assigned.
Subsystem: Valine, leucine, and isoleucine metabolism

- NADPH + NH3 + 2 H+ + tetrahydrodipicolinate -> NADP + meso-2,6-Diaminopimelate in the cytosol. diaminopimelate dehydrogenase, no gene assigned.
Subsystem: Threonine and Lysine Metabolism

- L-Malate -> H2O + Fumarate in the cytosol. (S)-malate hydro-lyase (fumarate-forming) (EC 4.2.1.2), no gene assigned.
- ATP + Pyruvate + H2CO3 -> ADP + Phosphate + Oxaloacetate + H+ in the cytosol. Pyruvate:carbon-dioxide ligase (ADP-forming) (EC 6.4.1.1), no gene assigned.
Subsystem: Citrate cycle (TCA cycle)

- 4-Oxobutanoate + Isochorismate -> Pyruvate + SHCHC in the cytosol. 2-succinyl-6-hydroxy-2,4-cyclohexadiene-1-carboxylate synthase, no gene assigned.
Subsystem: Cofactor Metabolism

- NAD + CO2 + NH3 + Catechol -> NADH + O2 + 3 H+ + Anthranilate in the cytosol. Anthranilate,NADH:oxygen oxidoreductase (1,2-hydroxylating, deaminating, decarboxylating) (EC 1.14.12.1), no gene assigned.
Subsystem: Aminobenzoate degradation

- NADPH + L-Glutamate + 2 H+ -> H2O + NADP + L-Glutamate5-semialdehyde in the cytosol. D1-pyrroline-5-carboxylate dehydrogenase, mitochondrial, no gene assigned.
Subsystem: Proline Metabolism

- UTP + N-Acetyl-D-glucosamine1-phosphate -> PPi + UDP-N-acetyl-D-galactosamine in the cytosol. UDP-N-acetylglucosamine pyrophosphorylase, no gene assigned.
Subsystem: Glutamate metabolism

- 2 H2O + NADP + Octadecenoyl-CoA -> NADPH + O2 + 2 H+ + strcoa in the cytosol. stearoyl-CoA desaturase (n-C18:0CoA -> n-C18:1CoA), no gene assigned.
Subsystem: Fatty Acid Metabolism

- K+ [extracellular space] -> K+ [cytosol]. Potassium uptake (EC 1.A.1.-.-), no gene assigned.
Subsystem: Transport, Outer Membrane Porin

- 2 Acetyl-CoA -> CoA + Acetoacetyl-CoA in the cytosol. Acetyl-CoA:acetyl-CoA C-acetyltransferase (EC 2.3.1.9), no gene assigned.
- 8 NADH + 9 Acetyl-CoA + 7 H2O2 + 9 H+ -> 8 H2O + 8 NAD + 7 O2 + 8 CoA + Octadecenoyl-CoA in the cytosol. Fatty acid oxidation (double bond on odd num. carbon), peroxisomal, no gene assigned.
Subsystem: Fatty Acid Degradation

- CO2 + NH3 + Ornithine -> H2O + 2 H+ + Citrulline in the cytosol. L-Citrulline N5-carbamoyldihydrolase (EC 3.5.1.20), no gene assigned.
Subsystem: L-proline biosynthesis II (from arginine)

- UDP-N-acetylglucosamine + Undecaprenylphosphate -> UMP + Undecaprenyl diphospho N-acetyl-glucosamine in the cytosol. UDP-N-acetyl-D-glucosamine:undecaprenyl-phosphate N-acetyl-D-glucosamine phosphotransferase (EC 2.7.8.33), no gene assigned.
Subsystem: enterobacterial common antigen biosynthesis

- NH3 + Xanthosine -> H2O + H+ + Guanosine in the cytosol. Guanosine aminohydrolase (EC 3.5.4.15), no gene assigned.
Subsystem: superpathway of purines degradation in plants

- H2O + NADP + Gentisate -> NADPH + O2 + H+ + SALC in the cytosol. salicylate,NADPH:oxygen oxidoreductase (5-hydroxylating) (EC 1.14.13.-), no gene assigned.
Subsystem: Naphthalene degradation

- NADPH + H+ + 2-Aceto-2-hydroxybutanoate -> NADP + 2,3-Dihydroxy-3-methylvalerate in the cytosol. ketol-acid reductoisomerase (2-Acetolactate) (EC 1.1.1.86), no gene assigned.
Subsystem: superpathway of branched chain amino acid biosynthesis

- Pyruvate + SALC -> Isochorismate in the cytosol. isochorismate pyruvate-lyase (salicylate-forming) (EC 4.2.99.21), no gene assigned.
Subsystem: Biosynthesis of siderophore group nonribosomal peptides

- NADH + H+ -> NAD + H2 in the cytosol. Hydrogen:NAD+ oxidoreductase (EC 1.12.1.2, 1.12.1.5), no gene assigned.
Subsystem: hydrogen oxidation II (aerobic, NAD)

- UDP + Trehalose 6-phosphate -> UDP-glucose + D-glucose-6-phosphate in the cytosol. UDPglucose:D-glucose-6-phosphate 1-alpha-D-glucosyltransferase (EC 2.4.1.15), no gene assigned.
Subsystem: trehalose biosynthesis I

- ADP [cytosol] + Phosphate [cytosol] + 4 H+ [extracellular space] -> H2O [cytosol] + ATP [cytosol] + 3 H+ [cytosol]. F(1)-ATPase (EC 3.6.3.14, 7.1.2.2), no gene assigned.
Subsystem: ATP biosynthesis

- NH3 + Pyruvate + FADH2 -> H2O + FAD + H+ + D-Alanine in the cytosol. D-Amino acid dehydrogenase (EC 1.4.99.1), no gene assigned.
Subsystem: Alanine and Aspartate Metabolism

- Succinate + Acetoacetyl-CoA -> Succinyl-CoA + Acetoacetate in the cytosol. succinyl-CoA:acetoacetate CoA-transferase (EC 2.8.3.5), no gene assigned.
- Acetyl-CoA + Acetoacetate -> HMG-CoA in the cytosol. (S)-3-hydroxy-3-methylglutaryl-CoA acetoacetate-lyase (acetyl-CoA-forming) (EC 4.1.3.4), no gene assigned.
Subsystem: Synthesis and degradation of ketone bodies

- 1-4-Dihydroxy-2-naphthoate + Farnesylfarnesylgeraniol -> CO2 + PPi + 2-Demethylmenaquinol 8 in the cytosol. 1,4-dihydroxy-2-naphthoate octaprenyltransferase (EC 2.5.1.74), no gene assigned.
- H2O + GTP -> Formate + H+ + 7,8-Dihydroneopterin 3'-triphosphate in the cytosol. GTP 7,8-8,9-dihydrolase (EC 3.5.4.16), no gene assigned.
Subsystem: superpathway of chorismate metabolism

- Pyruvate + SALC -> Chorismate in the cytosol. salicylate synthase, no gene assigned.
Subsystem: Membrane Metabolism

- ATP + 2 D-Alanine -> ADP + Phosphate + H+ + Ala-Ala in the cytosol. D-AlanineD-Alanine ligase (ADP-forming) (EC 6.3.2.4), no gene assigned.
Subsystem: D-Alanine metabolism

- CoA + CO2 + Acetoacetyl-ACP -> Acetyl-CoA + Malonyl-acyl-carrierprotein- in the cytosol. FabH (EC 2.3.1.180), no gene assigned.
Subsystem: Fatty acid biosynthesis

- Pyruvate + L-Aspartate4-semialdehyde -> 2 H2O + H+ + Dihydrodipicolinate in the cytosol. L-Aspartate-4-semialdehyde hydro-lyase (adding pyruvate and cyclizing) (EC 4.2.1.52), no gene assigned.
Subsystem: L-lysine biosynthesis I

- H2O + NAD + Formaldehyde + XAN -> NADH + O2 + H+ + 3-Methylxanthine in the cytosol. rxn07757 (EC 1.13.12.-), no gene assigned.
- H2O + NADP + Formaldehyde + 3-Methylxanthine -> NADPH + O2 + H+ + Theophylline in the cytosol. rxn07764 (EC 1.13.12.-), no gene assigned.
Subsystem: Caffeine metabolism

- UDP-N-acetyl-D-mannosamine + Undecaprenyl diphospho N-acetyl-glucosamine -> UDP + N-Acetyl-beta-D-mannosaminyl-1,4-N-acetyl-D- glucosaminyldiphosphoundecaprenol in the cytosol. UDP-N-acetyl-D-mannosamine:N-acetyl-beta-D-glucosaminyldiphosphoundecaprenol beta-1,4-N-acetylmannosaminyltransferase (EC 2.4.1.187), no gene assigned.
Subsystem: poly(ribitol phosphate) wall teichoic acid biosynthesis I (B. subtilis)

- 2 Phosphate + 3 H+ + GMP -> 2 H2O + GTP in the cytosol. GTP diphosphohydrolase, no gene assigned.
- PPi + 2 H+ + dTMP -> H2O + TTP in the cytosol. Nucleoside triphosphate pyrophosphorylase (dttp) (EC 3.6.1.-), no gene assigned.
Subsystem: Nucleotide Salvage Pathway

- 8 H2O + 16 NADP + 7 CO2 + 7 ACP + Octadecanoyl-ACP -> 16 NADPH + 15 H+ + Acetoacetyl-ACP + 7 Malonyl-acyl-carrierprotein- in the cytosol. Fatty acid biosynthesis (n-C18:0), no gene assigned.
Subsystem: Fatty acid synthesis